RNA degradation - Candidatus Kaistella beijingensis
KEGG pathway kbe03018
Organism: Candidatus Kaistella beijingensis (Prokaryotes > Bacteria > Bacteroidota > Kaistella)
The steps and any description are KEGG's general ones. This genome's genes are matched to them by orthology.
Class: Genetic Information Processing > Folding, sorting and degradation

[Genes]
  eno (J4771_07305): phosphopyruvate hydratase [K01689; EC 4.2.1.11]
  J4771_04335: polyribonucleotide nucleotidyltransferase [K00962; EC 2.7.7.8]
  J4771_00115: DEAD/DEAH box helicase [K11927; EC 5.6.2.7]
  J4771_00805: DEAD/DEAH box helicase [K11927; EC 5.6.2.7]
  J4771_03770: DEAD/DEAH box helicase [K11927; EC 5.6.2.7]
  rnr (J4771_08935): ribonuclease R [K12573; EC 3.1.13.1]
  J4771_03805: DEAD/DEAH box helicase [K05592; EC 5.6.2.7]
  recQ (J4771_03500): DNA helicase RecQ [K03654; EC 5.6.2.4]
  J4771_11555: RecQ family ATP-dependent DNA helicase [K03654; EC 5.6.2.4]
  rho (J4771_08040): transcription termination factor Rho [K03628]
  rny (J4771_13050): ribonuclease Y [K18682; EC 3.1.-.-]
  pfkA (J4771_12520): 6-phosphofructokinase [K00850; EC 2.7.1.11]
  dnaK (J4771_05700): molecular chaperone DnaK [K04043]
  groL (J4771_10945): chaperonin GroEL [K04077; EC 5.6.1.7]
  ppk1 (J4771_11800): polyphosphate kinase 1 [K00937; EC 2.7.4.1]
  ppk2 (J4771_04875): polyphosphate kinase 2 [K22468; EC 2.7.4.34]
  ppk2 (J4771_04880): polyphosphate kinase 2 [K22468; EC 2.7.4.34]
  J4771_11785: HD domain-containing protein [K00974; EC 2.7.7.72, 3.1.3.-, 3.1.4.-]
